Selenocysteinyl-tRNA(Sec) biosynthesis in Kaistia soli DSM 19436

Class: Aminoacyl-tRNA biosynthesis. Proteins placed by automatic annotation (unreviewed entries).

Sub-pathway: L-seryl-tRNA(Sec) from L-serine and tRNA(Sec)
Step 1 of 1: serine--tRNA ligase (EC 6.1.1.11). Genes: serS (SAMN02745157_3462, A0A1M5GN00)
  tRNA(Sec) + L-serine + ATP = L-seryl-tRNA(Sec) + AMP + diphosphate + H(+) [RHEA:42580]
  tRNA(Ser) + L-serine + ATP = L-seryl-tRNA(Ser) + AMP + diphosphate + H(+) [RHEA:12292]
